Organism: Halovibrio variabilis. Proteins placed by automatic annotation (unreviewed entries).

Sub-pathway: 7,8-diaminononanoate from 8-amino-7-oxononanoate (SAM route)
Step 1 of 1: adenosylmethionine--8-amino-7-oxononanoate transaminase (EC 2.6.1.62). Genes: bioA (HVA01_16810, A0A511UN36)
  (8S)-8-amino-7-oxononanoate + S-adenosyl-L-methionine = S-adenosyl-4-methylsulfanyl-2-oxobutanoate + (7R,8S)-7,8-diammoniononanoate [RHEA:16861]

Sub-pathway: biotin from 7,8-diaminononanoate
Step 1 of 2: dethiobiotin synthase (EC 6.3.3.3). Genes: bioD (HVA01_16800, A0A511UN49)
  (7R,8S)-7,8-diammoniononanoate + CO2 + ATP = (4R,5S)-dethiobiotin + ADP + phosphate + 3 H(+) [RHEA:15805]
Step 2 of 2: biotin synthase (EC 2.8.1.6). Genes: bioB (HVA01_16750, A0A511UN77)
  (4R,5S)-dethiobiotin + (sulfur carrier)-SH + 2 reduced [2Fe-2S]-[ferredoxin] + 2 S-adenosyl-L-methionine = (sulfur carrier)-H + biotin + 2 5'-deoxyadenosine + 2 L-methionine + 2 oxidized [2Fe-2S]-[ferredoxin] [RHEA:22060]

Not placed at a step:
Member: malonyl-[acyl-carrier protein] O-methyltransferase (EC 2.1.1.197). Genes: bioC (HVA01_16790, A0A511URD9)
  malonyl-[ACP] + S-adenosyl-L-methionine = malonyl-[ACP] methyl ester + S-adenosyl-L-homocysteine [RHEA:17105]
Member: 8-amino-7-oxononanoate synthase (EC 2.3.1.47). Genes: bioF (HVA01_16760, A0A511UN95)
  6-carboxyhexanoyl-[ACP] + L-alanine + H(+) = (8S)-8-amino-7-oxononanoate + holo-[ACP] + CO2 [RHEA:42288]

Pathway: biotin biosynthesis (cofactor biosynthesis) in Halovibrio variabilis.
